A KEGG organism pathway
Organism: Rousettus aegyptiacus (Egyptian rousette) (Eukaryotes > Animals > Mammals > Chiroptera)
Genes are placed on KEGG's reference pathway by orthology. The organism may not use every step.

## Reactions
  OPC8-CoA => trans-2-Enoyl-OPC8-CoA. OPC8-CoA + FAD <=> trans-2-Enoyl-OPC8-CoA + FADH2 (R07888, EC 1.3.3.6). Catalysed by acyl-CoA oxidase: ACOX3 (107501215), ACOX1 (107501445).
  3-Oxo-OPC8-CoA => OPC6-CoA. OPC6-CoA + Acetyl-CoA <=> CoA + 3-Oxo-OPC8-CoA (R07891, EC 2.3.1.16). Catalysed by acetyl-CoA acyltransferase 1: ACAA1 (107499599).
  OPC6-CoA => trans-2-Enoyl-OPC6-CoA. OPC6-CoA + FAD <=> trans-2-Enoyl-OPC6-CoA + FADH2 (R07892, EC 1.3.3.6). Catalysed by acyl-CoA oxidase: ACOX3, ACOX1.
  3-Oxo-OPC6-CoA => OPC4-CoA. OPC4-CoA + Acetyl-CoA <=> CoA + 3-Oxo-OPC6-CoA (R07895, EC 2.3.1.16). Catalysed by acetyl-CoA acyltransferase 1: ACAA1.
  OPC4-CoA => trans-2-Enoyl-OPC4-CoA. OPC4-CoA + FAD <=> trans-2-Enoyl-OPC4-CoA + FADH2 (R07896, EC 1.3.3.6). Catalysed by acyl-CoA oxidase: ACOX3, ACOX1.
  3-Oxo-OPC4-CoA => (+)-7-Isojasmonic acid CoA. (+)-7-Isojasmonic acid CoA + Acetyl-CoA <=> CoA + 3-Oxo-OPC4-CoA (R07899, EC 2.3.1.16). Catalysed by acetyl-CoA acyltransferase 1: ACAA1.
  (9Z,12Z,15Z)-Octadecatrienoic acid => Stearidonic acid. (9Z,12Z,15Z)-Octadecatrienoic acid + Reduced acceptor + Oxygen <=> Stearidonic acid + Acceptor + 2 H2O (R07861, EC 1.14.19.-). Catalysed by acyl-CoA 6-desaturase (Delta-6 desaturase): FADS2 (107501589).
  Phosphatidylcholine => (9Z,12Z,15Z)-Octadecatrienoic acid. Phosphatidylcholine + H2O <=> 1-Acyl-sn-glycero-3-phosphocholine + (9Z,12Z,15Z)-Octadecatrienoic acid (R07859, EC 3.1.1.4). Catalysed by secretory phospholipase A2: PLA2G1B (107501225), PLA2G2D (107501776), PLA2G2F (107501788), PLA2G2E (107501789), PLA2G2A (107501790), PLA2G2C (107501847), PLA2G5 (107501853), PLA2G10 (107502506), PLA2G12A (107508827), PLA2G12B (107516857), PLA2G3 (107521019); phospholipase B1, membrane-associated: PLB1 (107511168); cytosolic phospholipase A2: PLA2G4E (107510914), PLA2G4B (107510922), PLA2G4F (107510924), PLA2G4D (107510925), 107514503, PLA2G4A (107521615); calcium-independent phospholipase A2: PLA2G6 (107519256); HRAS-like suppressor 3: PLAAT3 (107497100).
  Phosphatidylcholine => (9Z,12Z,15Z)-Octadecatrienoic acid. Phosphatidylcholine + H2O <=> 2-Acyl-sn-glycero-3-phosphocholine + (9Z,12Z,15Z)-Octadecatrienoic acid (R07860, EC 3.1.1.32). Catalysed by HRAS-like suppressor 3: PLAAT3.

The pathway described above: alpha-Linolenic acid metabolism - Rousettus aegyptiacus (Egyptian rousette)
KEGG pathway ray00592
Class: Metabolism > Lipid metabolism
